Biosynthesis of unsaturated fatty acids - Luteimonas yindakuii
KEGG pathway lus01040
Organism: Luteimonas yindakuii (Prokaryotes > Bacteria > other Gammaproteobacteria > Luteimonas)
Projected from a reference pathway through KEGG orthologs, so not all of it need apply to this organism.
Class: Metabolism > Lipid metabolism

[Reactions]
Palmitoyl-CoA => Hexadecanoic acid. Palmitoyl-CoA + H2O <=> CoA + Hexadecanoic acid (R01274, EC 3.1.2.2, 3.1.2.20, 3.1.2.-). Catalysed by acyl-CoA thioesterase I: E5843_13315; acyl-CoA thioesterase II: tesB (E5843_09760).
Stearoyl-CoA => Oleoyl-CoA. Stearoyl-CoA + 2 Ferrocytochrome b5 + Oxygen + 2 H+ <=> Oleoyl-CoA + 2 Ferricytochrome b5 + 2 H2O (R02222, EC 1.14.19.1). Catalysed by stearoyl-CoA desaturase (Delta-9 desaturase): E5843_13980.
Links Stearoyl-CoA and Oleoyl-CoA. Stearoyl-CoA + NADPH + H+ + Oxygen <=> Oleoyl-CoA + NADP+ + 2 H2O (R12048, EC 1.14.19.-). Catalysed by NADPH-dependent stearoyl-CoA 9-desaturase: E5843_09960; stearoyl-CoA 9-desaturase NADPH oxidoreductase: E5843_09965.
Palmitoyl-CoA => Palmitoleoyl-CoA. Palmitoyl-CoA + 2 Ferrocytochrome b5 + Oxygen + 2 H+ <=> Palmitoleoyl-CoA + 2 Ferricytochrome b5 + 2 H2O (R12173, EC 1.14.19.1). Catalysed by stearoyl-CoA desaturase (Delta-9 desaturase): E5843_13980.
